Folate biosynthesis - Amygdalobacter indicium
KEGG pathway aim00790
Organism: Amygdalobacter indicium (Prokaryotes > Bacteria > Clostridia > Amygdalobacter)
Genes are placed on KEGG's reference pathway by orthology. The organism may not use every step.
Only part of this genome's gene assignments is listed here.
Class: Metabolism > Metabolism of cofactors and vitamins

Reactions
  Dihydrofolate <=> Tetrahydrofolate. Tetrahydrofolate + NAD+ <=> Dihydrofolate + NADH + H+ (R00936, EC 1.5.1.3). Catalysed by dihydrofolate reductase: PYS61_00225.
  Dihydrofolate <=> Tetrahydrofolate. Tetrahydrofolate + NADP+ <=> Dihydrofolate + NADPH + H+ (R00939, EC 1.5.1.3). Catalysed by dihydrofolate reductase: PYS61_00225.
  Dihydrofolate <=> Folate. Dihydrofolate + NAD+ <=> Folate + NADH + H+ (R02235, EC 1.5.1.3). Catalysed by dihydrofolate reductase: PYS61_00225.
  Folate => Tetrahydrofolate. Tetrahydrofolate + 2 NAD+ <=> Folate + 2 NADH + 2 H+ (R00937, EC 1.5.1.3). Catalysed by dihydrofolate reductase: PYS61_00225.
  Folate => Tetrahydrofolate. Tetrahydrofolate + 2 NADP+ <=> Folate + 2 NADPH + 2 H+ (R00940, EC 1.5.1.3). Catalysed by dihydrofolate reductase: PYS61_00225.
  Dihydrofolate <=> Folate. Dihydrofolate + NADP+ <=> Folate + NADPH + H+ (R02236, EC 1.5.1.3). Catalysed by dihydrofolate reductase: PYS61_00225.
  7,8-Dihydrobiopterin => Tetrahydrobiopterin. Tetrahydrobiopterin + NADP+ <=> 7,8-Dihydrobiopterin + NADPH + H+ (R11765, EC 1.5.1.3). Catalysed by dihydrofolate reductase: PYS61_00225.
